AMP biosynthesis via de novo pathway in Corynebacterium callunae DSM 20147

Class: Purine metabolism. Proteins placed by automatic annotation (unreviewed entries).

Sub-pathway: AMP from IMP
Step 1 of 2: adenylosuccinate synthase (EC 6.3.4.4). Genes: purA (H924_11660, M1UHA4)
  IMP + L-aspartate + GTP = N(6)-(1,2-dicarboxyethyl)-AMP + GDP + phosphate + 2 H(+) [RHEA:15753]
Step 2 of 2: adenylosuccinate lyase (EC 4.3.2.2). Genes: H924_10915 (M1TTR6)
  (2S)-2-[5-amino-1-(5-phospho-beta-D-ribosyl)imidazole-4-carboxamido]succinate = 5-amino-1-(5-phospho-beta-D-ribosyl)imidazole-4-carboxamide + fumarate [RHEA:23920]
  N(6)-(1,2-dicarboxyethyl)-AMP = fumarate + AMP [RHEA:16853]
